# Selenocompound metabolism - Cronobacter turicensis
KEGG pathway ctu00450
Organism: Cronobacter turicensis (Prokaryotes > Bacteria > Enterobacteria > Cronobacter)
Genes are placed on KEGG's reference pathway by orthology. The organism may not use every step.
Class: Metabolism > Metabolism of other amino acids

[Reactions]
  L-Selenocysteine => L-Alanine + Hydrogen selenide. L-Selenocysteine + Reduced acceptor <=> Hydrogen selenide + L-Alanine + Acceptor (R03599, EC 4.4.1.16). Catalysed by cysteine desulfurase / selenocysteine lyase: sufS (CTU_18750).
  Hydrogen selenide => Selenophosphoric acid. ATP + Hydrogen selenide + H2O <=> AMP + Selenophosphoric acid + Orthophosphate (R03595, EC 2.7.9.3). Catalysed by selenide, water dikinase: selD (CTU_18100).
  L-Seryl-tRNA(Sec) + Selenophosphoric acid => L-Selenocysteinyl-tRNA(Sec). L-Seryl-tRNA(Sec) + Selenophosphoric acid <=> L-Selenocysteinyl-tRNA(Sec) + Orthophosphate (R08219, EC 2.9.1.1). Catalysed by L-seryl-tRNA(Ser) seleniumtransferase: selA (CTU_01310).
  Selenate => Adenylyl selenate. ATP + Selenate <=> Diphosphate + Adenylyl selenate (R04929, EC 2.7.7.4). Catalysed by sulfate adenylyltransferase subunit 1: cysN (CTU_33240); sulfate adenylyltransferase subunit 2: cysD (CTU_33250).
  Se-Methyl-L-selenocysteine => Methaneselenol. Se-Methyl-L-selenocysteine + H2O <=> Pyruvate + Ammonia + Methaneselenol (R09366, EC 4.4.1.1). Catalysed by cystathionine gamma-lyase: metC (CTU_11060).
  L-Selenocysteine => L-Selenocystathionine. O-Phosphorylhomoserine + L-Selenocysteine <=> L-Selenocystathionine + Orthophosphate (R04944, EC 2.5.1.48). Catalysed by cystathionine gamma-synthase: metB (CTU_01800).
  L-Selenocystathionine => Selenohomocysteine. L-Selenocystathionine + H2O <=> Selenohomocysteine + Ammonia + Pyruvate (R04941, EC 4.4.1.13). Catalysed by cysteine-S-conjugate beta-lyase: metC (CTU_35990); cysteine-S-conjugate beta-lyase: malY (CTU_20140), CTU_25600.
  Selenohomocysteine => L-Selenomethionine. Selenohomocysteine + 5-Methyltetrahydropteroyltri-L-glutamate <=> L-Selenomethionine + Tetrahydropteroyltri-L-glutamate (R09365, EC 2.1.1.13, 2.1.1.14). Catalysed by 5-methyltetrahydrofolate--homocysteine methyltransferase: metH (CTU_38000); 5-methyltetrahydropteroyltriglutamate--homocysteine methyltransferase: metE (CTU_02600).
  L-Selenomethionine => Methaneselenol. L-Selenomethionine + H2O <=> Methaneselenol + Ammonia + 2-Oxobutanoate (R04770, EC 4.4.1.1). Catalysed by cystathionine gamma-lyase: metC.
  L-Selenomethionine => Selenomethionyl-tRNA(Met). ATP + L-Selenomethionine + tRNA(Met) <=> AMP + Diphosphate + Selenomethionyl-tRNA(Met) (R04773, EC 6.1.1.10). Catalysed by methionyl-tRNA synthetase: metG (CTU_27940).
  L-Selenocysteine => L-Selenocystathionine. O-Succinyl-L-homoserine + L-Selenocysteine <=> L-Selenocystathionine + Succinate (R04946, EC 2.5.1.48). Catalysed by cystathionine gamma-synthase: metB.
  Selenate => Selenite. Selenite + H2O + Ferricytochrome c <=> Selenate + Ferrocytochrome c (R07229, EC 1.97.1.9). Catalysed by Tat-targeted selenate reductase subunit YnfE: ynfE (CTU_22090).
  Selenite => Hydrogen selenide. Hydrogen selenide + 3 NADP+ + 3 H2O <=> Selenite + 3 NADPH + 5 H+ (R03596, EC 1.8.1.9). Catalysed by thioredoxin reductase (NADPH): trxB (CTU_14990).
  Methylselenic acid => Methaneselenol. 2 NADPH + 2 H+ + Methylselenic acid <=> 2 NADP+ + 2 H2O + Methaneselenol (R09372, EC 1.8.1.9). Catalysed by thioredoxin reductase (NADPH): trxB.
